Organism: Pseudoselenomonas caprae. Proteins placed by automatic annotation (unreviewed entries).

Sub-pathway: N(1)-(5-phospho-D-ribosyl)glycinamide from 5-phospho-alpha-D-ribose 1-diphosphate
Step 1 of 2: amidophosphoribosyltransferase (EC 2.4.2.14). Genes: purF (FZ041_02205, A0A5D6WQZ0)
  5-phospho-beta-D-ribosylamine + L-glutamate + diphosphate = 5-phospho-alpha-D-ribose 1-diphosphate + L-glutamine + H2O [RHEA:14905]
Step 2 of 2: phosphoribosylamine--glycine ligase (EC 6.3.4.13). Genes: purD (FZ041_02225, A0A5D6WRN1)
  5-phospho-beta-D-ribosylamine + glycine + ATP = N(1)-(5-phospho-beta-D-ribosyl)glycinamide + ADP + phosphate + H(+) [RHEA:17453]

Sub-pathway: N(2)-formyl-N(1)-(5-phospho-D-ribosyl)glycinamide from N(1)-(5-phospho-D-ribosyl)glycinamide (10-formyl THF route)
Step 1 of 1: phosphoribosylglycinamide formyltransferase 1 (EC 2.1.2.2). Genes: purN (FZ041_02215, A0A5D6WU75)
  N(1)-(5-phospho-beta-D-ribosyl)glycinamide + (6R)-10-formyltetrahydrofolate = N(2)-formyl-N(1)-(5-phospho-beta-D-ribosyl)glycinamide + (6S)-5,6,7,8-tetrahydrofolate + H(+) [RHEA:15053]

Sub-pathway: 5-amino-1-(5-phospho-D-ribosyl)imidazole from N(2)-formyl-N(1)-(5-phospho-D-ribosyl)glycinamide
Step 2 of 2: phosphoribosylformylglycinamidine cyclo-ligase (EC 6.3.3.1). Genes: purM (FZ041_02210, A0A5D6WRE6)
  2-formamido-N(1)-(5-O-phospho-beta-D-ribosyl)acetamidine + ATP = 5-amino-1-(5-phospho-beta-D-ribosyl)imidazole + ADP + phosphate + H(+) [RHEA:23032]

Sub-pathway: 5-amino-1-(5-phospho-D-ribosyl)imidazole-4-carboxylate from 5-amino-1-(5-phospho-D-ribosyl)imidazole (N5-CAIR route)
Step 2 of 2: 5-(carboxyamino)imidazole ribonucleotide mutase (EC 5.4.99.18). Genes: purE (FZ041_02200, A0A5D6WTC2)
  5-carboxyamino-1-(5-phospho-D-ribosyl)imidazole + H(+) = 5-amino-1-(5-phospho-D-ribosyl)imidazole-4-carboxylate [RHEA:13193]

Sub-pathway: 5-amino-1-(5-phospho-D-ribosyl)imidazole-4-carboxamide from 5-amino-1-(5-phospho-D-ribosyl)imidazole-4-carboxylate
Step 1 of 2: phosphoribosylaminoimidazolesuccinocarboxamide synthase (EC 6.3.2.6). Genes: purC (FZ041_02195, A0A5D6WW66)
  5-amino-1-(5-phospho-D-ribosyl)imidazole-4-carboxylate + L-aspartate + ATP = (2S)-2-[5-amino-1-(5-phospho-beta-D-ribosyl)imidazole-4-carboxamido]succinate + ADP + phosphate + 2 H(+) [RHEA:22628]
Step 2 of 2: adenylosuccinate lyase (EC 4.3.2.2). Genes: FZ041_07995 (A0A5D6WQA0)
  (2S)-2-[5-amino-1-(5-phospho-beta-D-ribosyl)imidazole-4-carboxamido]succinate = 5-amino-1-(5-phospho-beta-D-ribosyl)imidazole-4-carboxamide + fumarate [RHEA:23920]
  N(6)-(1,2-dicarboxyethyl)-AMP = fumarate + AMP [RHEA:16853]

Pathway: IMP biosynthesis via de novo pathway (purine metabolism) in Pseudoselenomonas caprae.
